Organism: Dickeya aquatica. Proteins placed by automatic annotation (unreviewed entries).

Other members. Genes: DAQ1742_04422 (A0A375AGM2)

Pathway: alginate biosynthesis (glycan biosynthesis) in Dickeya aquatica.
